DUMP biosynthesis in Pseudomonas floridensis

Class: Pyrimidine metabolism. Proteins placed by automatic annotation (unreviewed entries).

Sub-pathway: dUMP from dCTP (dUTP route)
Step 1 of 2: dCTP deaminase (EC 3.5.4.13). Genes: dcd (BZK31_10745, A0A1X0N8I2)
  dCTP + H2O + H(+) = dUTP + NH4(+) [RHEA:22680]
Step 2 of 2: dUTP diphosphatase (EC 3.6.1.23). Genes: dut (BZK31_20920, A0A1X0N1P9)
  dUTP + H2O = dUMP + diphosphate + H(+) [RHEA:10248]
